One subsystem of 702969.3 (emmamglass/ProbioticsAndWomensHealth), a genome-scale metabolic model of Corynebacterium gottingense: 7 reactions and 1 gene.
The model file names no subsystems; reactions are grouped by the subsystem or pathway that their identifiers have in BiGG, VMH, KEGG or MetaCyc, so a group may be only a fragment of its pathway.
The model names genes by KEGG entries, such as blag:BLTE_05860. These are probably homologs, not this organism's own genes.

- Isofucosterol + NADPH + H+ <-> Sitosterol + NADP in the cytosol. rxn07319 (EC 1.3.1.72), encoded by blag:BLTE_05860.
- 7-Dehydrodesmosterol + NADPH + H+ <-> Provitamin D3 + NADP in the cytosol. rxn11682 (EC 1.3.1.72), encoded by blag:BLTE_05860.
- Lanosterol + NADPH + H+ <-> 24,25-Dihydrolanosterol + NADP in the cytosol. lanosterol delta24-reductase (EC 1.3.1.72), encoded by blag:BLTE_05860.
- Desmosterol + NADPH + H+ <-> Cholesterol + NADP in the cytosol. RXN66-28 (EC 1.3.1.72), encoded by blag:BLTE_05860.
- 24-Methylenecholesterol + NADPH + H+ <-> Campesterol + NADP in the cytosol. R07493 (EC 1.3.1.72), encoded by blag:BLTE_05860.
- Zymostenol + NADP <-> Zymosterol + NADPH + H+ in the cytosol. rxn03007 (EC 1.3.1.72), encoded by blag:BLTE_05860.
- 14-Demethyllanosterol + NADPH + H+ <-> 4,4-Dimethyl-5alpha-cholesta-8-en-3beta-ol + NADP in the cytosol. rxn11681 (EC 1.3.1.72), encoded by blag:BLTE_05860.

Subsystem: Steroid biosynthesis